Clusters of the STRING functional association network
Organism: Phaseolus vulgaris
Each line gives the genes, then the name.

V7ADG3_PHAVU, V7AFF5_PHAVU, V7AKH8_PHAVU, V7AU16_PHAVU, V7AUY5_PHAVU, V7AVU6_PHAVU, V7B1S6_PHAVU, V7B485_PHAVU, V7BKU8_PHAVU, V7BLQ8_PHAVU, V7BMY8_PHAVU, V7BPE1_PHAVU, V7C2I4_PHAVU, V7CE90_PHAVU, V7CGN2_PHAVU, V7CJ33_PHAVU, V7CK64_PHAVU, V7CS61_PHAVU, V7CY50_PHAVU, V7CZ96_PHAVU -> Mixed, incl. HIT-like domain, and Transcriptional Coactivator p15 (PC4)
V7AFF5_PHAVU, V7AKH8_PHAVU, V7AUY5_PHAVU, V7B1S6_PHAVU, V7B485_PHAVU, V7BKU8_PHAVU, V7BLQ8_PHAVU, V7BPE1_PHAVU, V7C2I4_PHAVU, V7CE90_PHAVU, V7CGN2_PHAVU, V7CJ33_PHAVU, V7CK64_PHAVU, V7CY50_PHAVU, V7CZ96_PHAVU -> HIT-like domain, and RNA Polymerase I Transcription Initiation
V7AFF5_PHAVU, V7B1S6_PHAVU, V7B485_PHAVU, V7C2I4_PHAVU, V7CE90_PHAVU, V7CJ33_PHAVU, V7CK64_PHAVU, V7CY50_PHAVU -> Mixed, incl. Histidine triad (HIT) protein, and COMM domain-containing protein 9
V7AKH8_PHAVU, V7AUY5_PHAVU, V7BKU8_PHAVU, V7CGN2_PHAVU, V7CZ96_PHAVU -> Mixed, incl. Sulfate adenylyltransferase activity, and CASP-like protein 5
V7ADG3_PHAVU, V7AU16_PHAVU, V7AVU6_PHAVU, V7BMY8_PHAVU, V7CS61_PHAVU -> Transcriptional Coactivator p15 (PC4), and Proteasome assembly
V7ADP0_PHAVU, V7AE51_PHAVU, V7AJ20_PHAVU, V7AVE1_PHAVU, V7B613_PHAVU, V7B812_PHAVU, V7B8S4_PHAVU, V7B9K6_PHAVU, V7BDL1_PHAVU, V7BK86_PHAVU, V7BLU7_PHAVU, V7BLV3_PHAVU, V7BVH8_PHAVU, V7BY46_PHAVU, V7C0F6_PHAVU, V7C1F2_PHAVU, V7C1S2_PHAVU, V7C2M2_PHAVU, V7C698_PHAVU, V7CI47_PHAVU, V7CI52_PHAVU, V7CJS7_PHAVU, V7CKH5_PHAVU, V7CN09_PHAVU, V7CSS5_PHAVU, V7CW48_PHAVU, V7CWU5_PHAVU -> Mixed, incl. Peptidyl-lysine monomethylation, and Zinc finger, ZPR1-type
V7ADP0_PHAVU, V7AE51_PHAVU, V7AJ20_PHAVU, V7AVE1_PHAVU, V7B613_PHAVU, V7B812_PHAVU, V7B8S4_PHAVU, V7B9K6_PHAVU, V7BDL1_PHAVU, V7BK86_PHAVU, V7BLU7_PHAVU, V7BLV3_PHAVU, V7BVH8_PHAVU, V7C1F2_PHAVU, V7C2M2_PHAVU, V7C698_PHAVU, V7CJS7_PHAVU, V7CN09_PHAVU, V7CSS5_PHAVU, V7CW48_PHAVU, V7CWU5_PHAVU -> Mixed, incl. Peptidyl-lysine monomethylation, and Organ specific protein
V7AE51_PHAVU, V7AJ20_PHAVU, V7AVE1_PHAVU, V7B613_PHAVU, V7BDL1_PHAVU, V7BK86_PHAVU, V7BLU7_PHAVU, V7BLV3_PHAVU, V7BVH8_PHAVU, V7C2M2_PHAVU, V7CJS7_PHAVU, V7CN09_PHAVU, V7CSS5_PHAVU, V7CW48_PHAVU -> Peptidyl-lysine monomethylation, and Organ specific protein
V7BK86_PHAVU, V7BVH8_PHAVU, V7C2M2_PHAVU, V7CJS7_PHAVU, V7CN09_PHAVU, V7CSS5_PHAVU -> Rubisco LSMT substrate-binding, and Lys48-specific deubiquitinase activity
V7AE51_PHAVU, V7AVE1_PHAVU, V7B613_PHAVU, V7BDL1_PHAVU, V7CW48_PHAVU -> Organ specific protein, and Peptidyl-lysine monomethylation
V7BY46_PHAVU, V7C0F6_PHAVU, V7C1S2_PHAVU, V7CI47_PHAVU, V7CI52_PHAVU, V7CKH5_PHAVU -> Zinc finger, ZPR1-type
V7AF85_PHAVU, V7AFL3_PHAVU, V7AFZ2_PHAVU, V7AMC0_PHAVU, V7ATF9_PHAVU, V7AZ33_PHAVU, V7AZR6_PHAVU, V7B0H3_PHAVU, V7B7F4_PHAVU, V7B8H8_PHAVU, V7B969_PHAVU, V7B9A1_PHAVU, V7B9H3_PHAVU, V7B9J6_PHAVU, V7BD15_PHAVU, V7BDJ7_PHAVU, V7BFB8_PHAVU, V7BGP8_PHAVU, V7BGU6_PHAVU, V7BH43_PHAVU, V7BHC1_PHAVU, V7BIL3_PHAVU, V7BJ13_PHAVU, V7BJ45_PHAVU, V7BLR3_PHAVU, V7BMZ7_PHAVU, V7BNA4_PHAVU, V7BP23_PHAVU, V7BRI3_PHAVU, V7BRI4_PHAVU, V7BSF6_PHAVU, V7BVN1_PHAVU, V7BX09_PHAVU, V7BY92_PHAVU, V7BZ30_PHAVU, V7C340_PHAVU, V7C3M4_PHAVU, V7C3R4_PHAVU, V7C6G7_PHAVU, V7C8R4_PHAVU, V7C978_PHAVU, V7CBD8_PHAVU, V7CG98_PHAVU, V7CIJ8_PHAVU, V7CKD7_PHAVU, V7CQH6_PHAVU, V7CTT3_PHAVU, V7CX93_PHAVU, V7CY45_PHAVU, V7CZ23_PHAVU, V7CZF8_PHAVU -> Protein targeting to mitochondrion, and Zinc/iron permease, fungal/plant
V7AF85_PHAVU, V7AFL3_PHAVU, V7AMC0_PHAVU, V7ATF9_PHAVU, V7AZ33_PHAVU, V7B969_PHAVU, V7B9A1_PHAVU, V7B9H3_PHAVU, V7BD15_PHAVU, V7BFB8_PHAVU, V7BGU6_PHAVU, V7BIL3_PHAVU, V7BJ13_PHAVU, V7BJ45_PHAVU, V7BNA4_PHAVU, V7BSF6_PHAVU, V7BVN1_PHAVU, V7BX09_PHAVU, V7BZ30_PHAVU, V7C340_PHAVU, V7C3M4_PHAVU, V7C3R4_PHAVU, V7C6G7_PHAVU, V7C8R4_PHAVU, V7CBD8_PHAVU, V7CKD7_PHAVU, V7CTT3_PHAVU, V7CX93_PHAVU, V7CY45_PHAVU, V7CZ23_PHAVU -> Protein import into mitochondrial matrix, and Tim10-like
V7AF85_PHAVU, V7AFL3_PHAVU, V7AMC0_PHAVU, V7ATF9_PHAVU, V7AZ33_PHAVU, V7B969_PHAVU, V7B9A1_PHAVU, V7B9H3_PHAVU, V7BFB8_PHAVU, V7BGU6_PHAVU, V7BIL3_PHAVU, V7BJ13_PHAVU, V7BJ45_PHAVU, V7BNA4_PHAVU, V7BVN1_PHAVU, V7BX09_PHAVU, V7BZ30_PHAVU, V7C3M4_PHAVU, V7C3R4_PHAVU, V7C6G7_PHAVU, V7CBD8_PHAVU, V7CKD7_PHAVU, V7CTT3_PHAVU, V7CY45_PHAVU, V7CZ23_PHAVU -> TIM23 mitochondrial import inner membrane translocase complex, and Tim10-like
V7ATF9_PHAVU, V7B9A1_PHAVU, V7BGU6_PHAVU, V7BIL3_PHAVU, V7BJ13_PHAVU, V7BNA4_PHAVU, V7BVN1_PHAVU, V7C3M4_PHAVU, V7C3R4_PHAVU, V7C6G7_PHAVU, V7CKD7_PHAVU, V7CTT3_PHAVU, V7CZ23_PHAVU -> TIM23 mitochondrial import inner membrane translocase complex, and Allinase
V7ATF9_PHAVU, V7B9A1_PHAVU, V7BJ13_PHAVU, V7BVN1_PHAVU, V7C3M4_PHAVU, V7C6G7_PHAVU, V7CTT3_PHAVU -> TIM23 mitochondrial import inner membrane translocase complex
V7BGU6_PHAVU, V7BIL3_PHAVU, V7C3R4_PHAVU, V7CKD7_PHAVU, V7CZ23_PHAVU -> Mixed, incl. Allinase, and Protodermal factor 1
V7AF85_PHAVU, V7AFL3_PHAVU, V7AMC0_PHAVU, V7AZ33_PHAVU, V7B969_PHAVU, V7B9H3_PHAVU, V7BJ45_PHAVU, V7BX09_PHAVU, V7BZ30_PHAVU, V7CY45_PHAVU -> Tim10-like, and TIM22 mitochondrial import inner membrane insertion complex
V7AFL3_PHAVU, V7AZ33_PHAVU, V7B9H3_PHAVU, V7BJ45_PHAVU, V7CY45_PHAVU -> Tim10-like
V7AF85_PHAVU, V7AMC0_PHAVU, V7B969_PHAVU, V7BX09_PHAVU, V7BZ30_PHAVU -> Tim10-like, and TIM22 mitochondrial import inner membrane insertion complex
V7AFZ2_PHAVU, V7AZR6_PHAVU, V7B7F4_PHAVU, V7B8H8_PHAVU, V7B9J6_PHAVU, V7BDJ7_PHAVU, V7BH43_PHAVU, V7BHC1_PHAVU, V7BMZ7_PHAVU, V7BRI3_PHAVU, V7BRI4_PHAVU, V7BY92_PHAVU, V7C978_PHAVU, V7CG98_PHAVU, V7CIJ8_PHAVU, V7CQH6_PHAVU, V7CZF8_PHAVU -> Mixed, incl. SAM complex, and Zinc influx into cells by the SLC39 gene family
V7AFZ2_PHAVU, V7AZR6_PHAVU, V7B7F4_PHAVU, V7BH43_PHAVU, V7BHC1_PHAVU, V7BRI3_PHAVU, V7BRI4_PHAVU, V7BY92_PHAVU, V7C978_PHAVU, V7CG98_PHAVU, V7CQH6_PHAVU, V7CZF8_PHAVU -> Mixed, incl. SAM complex, and Probable metalloprotease EGY1-like
V7AZR6_PHAVU, V7B7F4_PHAVU, V7BH43_PHAVU, V7C978_PHAVU, V7CQH6_PHAVU, V7CZF8_PHAVU -> SAM complex, and Outer mitochondrial membrane protein complex
V7AD99_PHAVU, V7AP48_PHAVU, V7ASS0_PHAVU, V7B3W5_PHAVU, V7B4C4_PHAVU, V7B6X9_PHAVU, V7B706_PHAVU, V7BCR0_PHAVU, V7BDA7_PHAVU, V7BQV6_PHAVU, V7BU92_PHAVU, V7C0J3_PHAVU, V7C3H9_PHAVU, V7C494_PHAVU, V7C5Q3_PHAVU, V7CHD3_PHAVU, V7CM06_PHAVU, V7D1E7_PHAVU -> Mixed, incl. Respiratory chain complex IV assembly, and CHCH domain
V7AP48_PHAVU, V7ASS0_PHAVU, V7B4C4_PHAVU, V7B6X9_PHAVU, V7BQV6_PHAVU, V7BU92_PHAVU, V7C0J3_PHAVU, V7C494_PHAVU, V7CHD3_PHAVU, V7CM06_PHAVU -> CHCH domain, and Copper chaperone activity
V7ASS0_PHAVU, V7B4C4_PHAVU, V7B6X9_PHAVU, V7BU92_PHAVU, V7C0J3_PHAVU -> Respiratory chain complex IV assembly, and CHCH domain
V7B706_PHAVU, V7BCR0_PHAVU, V7BDA7_PHAVU, V7C3H9_PHAVU, V7D1E7_PHAVU -> Regulation of proton transport, and Heme biosynthesis
V7AE22_PHAVU, V7AFJ9_PHAVU, V7AI54_PHAVU, V7AKY3_PHAVU, V7AR07_PHAVU, V7ARH1_PHAVU, V7AS38_PHAVU, V7AS70_PHAVU, V7ASC1_PHAVU, V7ASI4_PHAVU, V7AST8_PHAVU, V7ATT0_PHAVU, V7AVE0_PHAVU, V7AVV9_PHAVU, V7AXM0_PHAVU, V7AYV7_PHAVU, V7B3W1_PHAVU, V7B574_PHAVU, V7B6E6_PHAVU, V7B7X0_PHAVU, V7B9I1_PHAVU, V7BC85_PHAVU, V7BCC0_PHAVU, V7BGZ5_PHAVU, V7BLT8_PHAVU, V7BQ70_PHAVU, V7BRY5_PHAVU, V7BZ34_PHAVU, V7BZ66_PHAVU, V7BZW6_PHAVU, V7C1G7_PHAVU, V7C1M7_PHAVU, V7C523_PHAVU, V7C550_PHAVU, V7C900_PHAVU, V7C950_PHAVU, V7C989_PHAVU, V7CA97_PHAVU, V7CCS3_PHAVU, V7CF74_PHAVU, V7CFE5_PHAVU, V7CFS6_PHAVU, V7CGS2_PHAVU, V7CKC6_PHAVU, V7CKE3_PHAVU, V7CMK2_PHAVU, V7CNN8_PHAVU, V7CNS0_PHAVU, V7CRA0_PHAVU, V7CRP0_PHAVU, V7CS70_PHAVU, V7CT36_PHAVU, V7CUI1_PHAVU, V7CUQ5_PHAVU, V7CUZ2_PHAVU, V7CVU9_PHAVU -> Mitochondrial calcium ion transport, and AAA-type ATPase, N-terminal domain
V7AE22_PHAVU, V7AFJ9_PHAVU, V7AI54_PHAVU, V7AKY3_PHAVU, V7AS38_PHAVU, V7ASC1_PHAVU, V7ASI4_PHAVU, V7AST8_PHAVU, V7AVV9_PHAVU, V7AXM0_PHAVU, V7AYV7_PHAVU, V7B574_PHAVU, V7B6E6_PHAVU, V7B9I1_PHAVU, V7BC85_PHAVU, V7BCC0_PHAVU, V7BGZ5_PHAVU, V7BQ70_PHAVU, V7BRY5_PHAVU, V7BZ34_PHAVU, V7BZ66_PHAVU, V7BZW6_PHAVU, V7C1M7_PHAVU, V7C523_PHAVU, V7C550_PHAVU, V7C900_PHAVU, V7C950_PHAVU, V7C989_PHAVU, V7CA97_PHAVU, V7CFE5_PHAVU, V7CGS2_PHAVU, V7CKC6_PHAVU, V7CKE3_PHAVU, V7CMK2_PHAVU, V7CNN8_PHAVU, V7CNS0_PHAVU, V7CRA0_PHAVU, V7CS70_PHAVU, V7CT36_PHAVU, V7CUQ5_PHAVU, V7CVU9_PHAVU -> Mitochondrial calcium ion transport, and AAA-type ATPase, N-terminal domain
V7AE22_PHAVU, V7AFJ9_PHAVU, V7AI54_PHAVU, V7AKY3_PHAVU, V7AS38_PHAVU, V7ASI4_PHAVU, V7AST8_PHAVU, V7AVV9_PHAVU, V7AXM0_PHAVU, V7AYV7_PHAVU, V7B6E6_PHAVU, V7B9I1_PHAVU, V7BC85_PHAVU, V7BGZ5_PHAVU, V7BQ70_PHAVU, V7BRY5_PHAVU, V7BZ34_PHAVU, V7BZ66_PHAVU, V7BZW6_PHAVU, V7C523_PHAVU, V7C550_PHAVU, V7C900_PHAVU, V7C950_PHAVU, V7C989_PHAVU, V7CA97_PHAVU, V7CGS2_PHAVU, V7CKE3_PHAVU, V7CNS0_PHAVU, V7CRA0_PHAVU, V7CT36_PHAVU, V7CUQ5_PHAVU -> Mitochondrial calcium ion transport, and GTPase HflX
V7AE22_PHAVU, V7AFJ9_PHAVU, V7AI54_PHAVU, V7AKY3_PHAVU, V7AS38_PHAVU, V7AST8_PHAVU, V7AVV9_PHAVU, V7AXM0_PHAVU, V7AYV7_PHAVU, V7B6E6_PHAVU, V7B9I1_PHAVU, V7BC85_PHAVU, V7BQ70_PHAVU, V7BRY5_PHAVU, V7BZ66_PHAVU, V7BZW6_PHAVU, V7C550_PHAVU, V7C900_PHAVU, V7C989_PHAVU, V7CA97_PHAVU, V7CGS2_PHAVU, V7CKE3_PHAVU, V7CNS0_PHAVU, V7CRA0_PHAVU, V7CT36_PHAVU, V7CUQ5_PHAVU -> Band 7 domain, and Peptidase, FtsH
V7AE22_PHAVU, V7AFJ9_PHAVU, V7AI54_PHAVU, V7AKY3_PHAVU, V7AS38_PHAVU, V7AVV9_PHAVU, V7AXM0_PHAVU, V7AYV7_PHAVU, V7B9I1_PHAVU, V7BC85_PHAVU, V7BQ70_PHAVU, V7BRY5_PHAVU, V7BZ66_PHAVU, V7BZW6_PHAVU, V7C550_PHAVU, V7CA97_PHAVU, V7CGS2_PHAVU, V7CKE3_PHAVU, V7CRA0_PHAVU, V7CT36_PHAVU, V7CUQ5_PHAVU -> Band 7 domain, and Peptidase, FtsH
V7AE22_PHAVU, V7AFJ9_PHAVU, V7AI54_PHAVU, V7AKY3_PHAVU, V7AVV9_PHAVU, V7AXM0_PHAVU, V7AYV7_PHAVU, V7BC85_PHAVU, V7BQ70_PHAVU, V7BRY5_PHAVU, V7BZW6_PHAVU, V7C550_PHAVU, V7CA97_PHAVU, V7CRA0_PHAVU, V7CT36_PHAVU, V7CUQ5_PHAVU -> Band 7 domain, and Peptidase, FtsH
V7AE22_PHAVU, V7AFJ9_PHAVU, V7AI54_PHAVU, V7AVV9_PHAVU, V7AXM0_PHAVU, V7BC85_PHAVU, V7BQ70_PHAVU, V7BRY5_PHAVU, V7BZW6_PHAVU, V7C550_PHAVU, V7CUQ5_PHAVU -> Band 7 domain, and FtsH Extracellular
V7AE22_PHAVU, V7AI54_PHAVU, V7AXM0_PHAVU, V7BRY5_PHAVU, V7C550_PHAVU -> Prohibitin, and m-AAA complex
V7AST8_PHAVU, V7B6E6_PHAVU, V7C900_PHAVU, V7C989_PHAVU, V7CNS0_PHAVU -> Mixed, incl. GTPase HflX, and SPFH domain / Band 7 family
V7B574_PHAVU, V7BCC0_PHAVU, V7C1M7_PHAVU, V7CMK2_PHAVU, V7CS70_PHAVU, V7CVU9_PHAVU -> AAA-type ATPase, N-terminal domain, and Class I peroxisomal membrane protein import
V7AR07_PHAVU, V7ATT0_PHAVU, V7AVE0_PHAVU, V7B7X0_PHAVU, V7BLT8_PHAVU, V7CCS3_PHAVU, V7CF74_PHAVU, V7CRP0_PHAVU, V7CUI1_PHAVU, V7CUZ2_PHAVU -> Uniplex complex
V7AR07_PHAVU, V7B7X0_PHAVU, V7CCS3_PHAVU, V7CRP0_PHAVU, V7CUZ2_PHAVU -> Uniplex complex
V7B137_PHAVU, V7BQU2_PHAVU, V7C2S9_PHAVU, V7C3V0_PHAVU, V7CD38_PHAVU, V7CFD9_PHAVU, V7CGM7_PHAVU, V7CQJ1_PHAVU -> UPF0261 domain, and Peptidase M76, ATP23
